# Carbohydrate metabolism > oxidative pentose phosphate pathway > oxidative phase > glucose-6-phosphate dehydrogenase

Organism: Brassica oleracea
Source: MapMan bin assignment (PLAZA 5.0)

Genes assigned to this bin (9):
- BolC3t13183H
- BolC3t19651H
- BolC6t37132H
- BolC7t42302H
- BolC7t44151H
- BolC8t48021H
- BolC8t48909H
- BolC9t53278H
- BolC9t59236H

Identifier: 3.9.1.1
Parent bin: Carbohydrate metabolism > oxidative pentose phosphate pathway > oxidative phase
